Organism: Puniceicoccus vermicola. Proteins placed by automatic annotation (unreviewed entries).

Sub-pathway: 5-phospho-alpha-D-ribose 1-diphosphate from D-ribose 5-phosphate (route I)
Step 1 of 1: ribose-phosphate diphosphokinase (EC 2.7.6.1). Genes: prs (H5P30_08925, A0A7X1AXM9)
  D-ribose 5-phosphate + ATP = 5-phospho-alpha-D-ribose 1-diphosphate + AMP + H(+) [RHEA:15609]

Pathway: 5-phospho-alpha-D-ribose 1-diphosphate biosynthesis (metabolic intermediate biosynthesis) in Puniceicoccus vermicola.
